Organism: Homo sapiens

Predicted complexes listed under this subunit:
[this subunit], TAF5, TAF2 [hu.MAP]
TAF4, [this subunit], TAF5, AK6 [hu.MAP]
[this subunit], GTF2A1, GTF2A2, TBPL1 [hu.MAP3]
[this subunit], TAF1B, EPB41L4B, TAF1D [hu.MAP3]
PTMA, [this subunit], GTF2A1, GTF2A2, TBPL1 [hu.MAP2]
[this subunit], GTF2A1, GTF2A2, TBPL1, TAF7L, TAF8 [hu.MAP3]
[this subunit], TAF1C, TAF1A, TAF1B, EPB41L4B, TAF1D [hu.MAP3]
[this subunit], GTF2A1, GTF2A2, TBPL1, CUEDC2 [hu.MAP2, hu.MAP3]
DCAF8L2, [this subunit], GTF2A1, GTF2A2, TBPL1, CUEDC2 [hu.MAP3]
[this subunit], NFYA, NFYB, NFYC, TAF11, TAF12 [CFinder, Compleat]
[this subunit], SET, TAF1A, TAF1B, TAF1D, RRN3 [CFinder, Compleat]
PPM1B, COX4I1, [this subunit], TRMT2A, PNPO [Compleat, NetworkBlast]
[this subunit], RPS12, BRF1, POLR3F, GTF3C3 [Compleat, NetworkBlast]
COX4I1, [this subunit], PPM1A, TRMT2A, PNPO [Compleat, NetworkBlast]
[this subunit], GTF2E1, GTF2E2, GTF2B, CTBP1, PLEKHA7 [Compleat, NetworkBlast]
TAF4, MED26, [this subunit], TAF1, TAF5, TAF11, TAF7, TAF2 [CFinder, Compleat]
UBR5, [this subunit], TCEA1, GTF2E1, GTF2E2, MAZ, GTF2B [Compleat, NetworkBlast]
TTI1, [this subunit], ZNF76, MTOR, DPCD, RPAP3, RUVBL2, RUVBL1 [Compleat, NetworkBlast]
EDF1, FOS, JUN, [this subunit], TAF1, EPHB2, TBPL1, TAF13, PKNOX2 [Compleat, NetworkBlast]
ATP5PF, [this subunit], TCEA1, GTF2E1, GTF2E2, GTF2B, TCEA2, SND1 [Compleat, NetworkBlast]
GTF2F2, ATP5PF, [this subunit], TCEA1, GTF2E1, GTF2E2, GTF2B, CFAP20 [Compleat, NetworkBlast]
MED6, GTF2F2, ATP5PF, [this subunit], TCEA1, GTF2E1, GTF2E2, GTF2B, MED21 [Compleat, NetworkBlast]
[this subunit], TAF6, YBX1, EPS8, TAF10, TAF5, TAF11, TAF12, TAF3, TAF2, TAF8, TAF4B [Compleat, NetworkBlast]
STAMBP, [this subunit], TAF6, TAF10, TAF13, TAF11, TAF7, TAF12, TAF3, TAF2, TAF8, TAF4B, KAT2A [Compleat, NetworkBlast]
[this subunit], TAF6, TAF10, TAF5, TAF13, TAF11, TAF7, TAF12, TAF3, TAF2, TAF8, PHF10, TAF4B, KAT2A [Compleat, NetworkBlast]
TAF4, [this subunit], TAF1, TAF6, TAF10, TAF5, TAF13, TAF11, TAF7, TAF12, TAF2, TAF8, CCDC127, ASF1B [Compleat, NetworkBlast]
TAF4, SP1, [this subunit], TAF1, NFYA, GATA3, NFYB, TAF6, TAF10, NFYC, TAF5, TAF11, TAF7, TAF12, TAF8 [Compleat, NetworkBlast]
TAF4, [this subunit], TAF1, NFYA, NFYB, TAF6, TAF10, NFYC, TAF5, TAF13, TAF11, TAF7, TAF12, TAF2, TAF8 [Compleat, NetworkBlast]
TAF4, [this subunit], TAF1, PAX6, ADSL, TAF6, TAF10, TAF5, TAF13, TAF11, TAF7, TAF12, SNAPC4, TAF2, TAF8 [Compleat, NetworkBlast]
TAF4, [this subunit], TAF1, TAF6, GTF2A1, GTF2A2, TBPL1, GTF2B, HSF1, DHX9, TAF5, TAF11, TAF7, TAF2, TAF8 [Compleat, NetworkBlast]
TAF4, [this subunit], TAF1, GTF2A2, SUB1, GTF2B, TAF10, TAF5, TAF13, TAF11, TAF7, TAF12, TAF2, TAF8, GTF2A1L [Compleat, NetworkBlast]
TAF4, PSTPIP1, [this subunit], TAF6, TBPL1, TAF10, TAF5, TAF13, TAF11, TAF7, TAF12, TAF2, TAF8, TAF1L, MYH13 [Compleat, NetworkBlast]
POLR3A, POLR3G, CRCP, POLR3D, POLR1D, [this subunit], POLR2H, BRF1, POLR3C, POLR3F, POLR3E, POLR3B, POLR3K, POLR3H, GTF3C3 [Compleat, NetworkBlast]

Subunit: TBP